# A6HNB7
Organism: Rattus norvegicus (translated from human by orthology)
Identifier: A6HNB7

Regulation collected from pathway and interaction resources:
Abl1 inhibits A6HNB7 [HPRD, SIGNOR, SPIKE; PMID 12107171, 20841568]
A6JJR8 inhibits A6HNB7 [SPIKE; PMID 18806262]
A6KFI3 activates A6HNB7 [SPIKE; PMID 20368362]
Clspn activates A6HNB7 [SPIKE; PMID 17196446]
Tp53 (Cellular tumor antigen p53) activates A6HNB7 [KEGG, SPIKE, Wang; PMID 11971958]
Usp24 activates A6HNB7 [Lit-BM-17, SIGNOR; PMID 23159851]
Xpa activates A6HNB7 [HPRD, Wang; PMID 19056823]
Signalling regulators without a cited paper, each activates A6HNB7: A0A096MKI6 [Wang]
Tp53 (Cellular tumor antigen p53) induces transcription of A6HNB7 [DoRothEA-reviews, ExTRI, GEREDB, KEGG, KEGG-MEDICUS, PAZAR, ReMap, RegNetwork, TFactS, TRED, TRRUST, DoRothEA confidence A; PMID 11971958, 12170778, 12509284, 12771027, 12967652, 15856024, 15927209, 16357511, 22336944]
A6HJD2 induces transcription of A6HNB7 [TRRUST; PMID 12170778]
A6IUK8 regulates transcription of A6HNB7 [HTRIdb; PMID 21245298]
E2f3 induces transcription of A6HNB7 [ExTRI, NTNU.Curated; PMID 17173070]
Nf1 regulates transcription of A6HNB7 [TRRUST; PMID 12527763]
Sp1 (Transcription factor Sp1) induces transcription of A6HNB7 [TRRUST, DoRothEA confidence D; PMID 12527763]
Tp63 (Tumor protein 63) induces transcription of A6HNB7 [TRRUST, DoRothEA confidence D; PMID 17984111]
Binding partners, no direction known: A6IWJ5 [BioGRID, HINT, HPRD, InnateDB, IntAct, SPIKE; PMID 11564859, 12732143, 16473935, 16751180, 16949367, 17041588, 26496610, 30945288, 33961781, 18593899, 21145461, 15882621, 17145710]; A6JMK5 [HINT, HPRD, SPIKE; PMID 17041588, 26496610, 30945288, 31973889, 33961781, 18593899, 16964240, 17145710]; Ep300 [SPIKE; PMID 11425514]; Hdac1 [BioGRID, HPRD, SPIKE; PMID 26255936, 8602529, 16189514]